EMBL GEMs Robbsia andropogonis ICMP2807: Butanoate metabolism
Organism: Robbsia andropogonis ICMP2807
3 reactions and 2 genes.
The model file names no subsystems; reactions are grouped by the subsystem or pathway that their identifiers have in BiGG, VMH, KEGG or MetaCyc, so a group may be only a fragment of its pathway.

- Nicotinamide adenine dinucleotide + R Acetoin → H+ + Nicotinamide adenine dinucleotide - reduced + Diacetyl in the cytosol. Acetoin dehydrogenase (EC 1.1.1.303), encoded by HWX86_RS21275 [WP_024905856_1].
- Nicotinamide adenine dinucleotide phosphate + R Acetoin → H+ + Nicotinamide adenine dinucleotide phosphate - reduced + Diacetyl in the cytosol. Acetoin dehydrogenase, encoded by HWX86_RS21275 [WP_024905856_1].
- CO2 + H2O ⇌ H+ + Bicarbonate in the cytosol. HCO3 equilibration reaction (EC 4.2.1.1), encoded by can [WP_024905160_1] (can also be spontaneous).